MapMan bin: Protein translocation > chloroplast > thylakoid membrane Sec1 translocation system
Species: Chara braunii
Database: MapMan bin assignment (PLAZA 5.0)
Identifier: 23.1.5
Parent bin: Protein translocation > chloroplast
Child terms with annotated genes: Protein translocation > chloroplast > thylakoid membrane Sec1 translocation system > component SecA1 (1); Protein translocation > chloroplast > thylakoid membrane Sec1 translocation system > component SecY1 (1); Protein translocation > chloroplast > thylakoid membrane Sec1 translocation system > component SecE1 (1)

Protein translocation > chloroplast > thylakoid membrane Sec1 translocation system > component SecA1 (1):
CBR_g2809

Protein translocation > chloroplast > thylakoid membrane Sec1 translocation system > component SecY1 (1):
CBR_g23006

Protein translocation > chloroplast > thylakoid membrane Sec1 translocation system > component SecE1 (1):
CBR_g18894
